alpha-Linolenic acid metabolism - Acinetobacter larvae
KEGG pathway ala00592
Organism: Acinetobacter larvae (Prokaryotes > Bacteria > other Gammaproteobacteria > Acinetobacter)
The steps and any description are KEGG's general ones. This genome's genes are matched to them by orthology.
Class: Metabolism > Lipid metabolism

Reactions:
* 3-Oxo-OPC8-CoA => OPC6-CoA. OPC6-CoA + Acetyl-CoA <=> CoA + 3-Oxo-OPC8-CoA (R07891, EC 2.3.1.16). Catalysed by acetyl-CoA acyltransferase: fadA (BFG52_14975).
* 3-Oxo-OPC6-CoA => OPC4-CoA. OPC4-CoA + Acetyl-CoA <=> CoA + 3-Oxo-OPC6-CoA (R07895, EC 2.3.1.16). Catalysed by acetyl-CoA acyltransferase: fadA.
* 3-Oxo-OPC4-CoA => (+)-7-Isojasmonic acid CoA. (+)-7-Isojasmonic acid CoA + Acetyl-CoA <=> CoA + 3-Oxo-OPC4-CoA (R07899, EC 2.3.1.16). Catalysed by acetyl-CoA acyltransferase: fadA.
* Phosphatidylcholine => (9Z,12Z,15Z)-Octadecatrienoic acid. Phosphatidylcholine + H2O <=> 1-Acyl-sn-glycero-3-phosphocholine + (9Z,12Z,15Z)-Octadecatrienoic acid (R07859, EC 3.1.1.4). Catalysed by phospholipase A1/A2: BFG52_10485.
* Phosphatidylcholine => (9Z,12Z,15Z)-Octadecatrienoic acid. Phosphatidylcholine + H2O <=> 2-Acyl-sn-glycero-3-phosphocholine + (9Z,12Z,15Z)-Octadecatrienoic acid (R07860, EC 3.1.1.32). Catalysed by phospholipase A1/A2: BFG52_10485.
